Cereibacter sphaeroides 2.4.1
=============================

Carbohydrate-active enzymes of this genome, by CAZy family (locus or protein name [GenBank protein]).
Taxonomy ID: 1063
Lineage: cellular organisms; Bacteria; Pseudomonadati; Pseudomonadota; Alphaproteobacteria; Rhodobacterales; Paracoccaceae; Cereibacter
Glycoside Hydrolases (GH) in 77 proteins; GlycosylTransferases (GT) in 92 proteins; Carbohydrate Esterases (CE) in 6 proteins; Carbohydrate-Binding Modules (CBM) in 14 proteins

GH1
  ACO2FU_07910 [XQZ89385.1]
  ACO2FT_07570 [XQZ88049.1]
GH3
  ACO2FT_07910 [XQZ85148.1]
  ACO2FU_08250 [XQZ89451.1]
GH13
  ACO2FU_13475 [XQZ90446.1]
  ACO2FU_05710 [XQZ91928.1]
  ACO2FT_05370 [XQZ87629.1]
  ACO2FU_05680 [XQZ91922.1]
  ACO2FT_05340 [XQZ87623.1]
  ACO2FU_00145 [XQZ90877.1]
  ACO2FT_13140 [XQZ86143.1]
  ACO2FT_15350 [XQZ86572.1]
  ACO2FT_05345 (TreS) [XQZ87624.1]
  ACO2FU_05685 (TreS) [XQZ91923.1]
GH16
  ACO2FT_12605 [XQZ86042.1]
  ACO2FT_05870 [XQZ87723.1]
  ACO2FU_06210 [XQZ92022.1]
  ACO2FT_20045 [XQZ89076.1]
  ACO2FU_11275 [XQZ90030.1]
  ACO2FT_10940 [XQZ85728.1]
  ACO2FU_20135 [XQZ93324.1]
  ACO2FU_12940 [XQZ90345.1]
GH23
  ACO2FT_11640 [XQZ85857.1]
  ACO2FT_02520 [XQZ87092.1]
  ACO2FU_13190 [XQZ90392.1]
  ACO2FT_01915 [XQZ86974.1]
  ACO2FU_02260 [XQZ91276.1]
  ACO2FU_03275 [XQZ91469.1]
  ACO2FU_11975 [XQZ90159.1]
  ACO2FU_02865 [XQZ91394.1]
  ACO2FT_02935 [XQZ87169.1]
  ACO2FT_12855 [XQZ86089.1]
GH25
  ACO2FT_18590 [XQZ88304.1]
  ACO2FU_16740 [XQZ93044.1]
GH26
  ACO2FT_09120 [XQZ85376.1]
  ACO2FU_09460 [XQZ89680.1]
GH77
  ACO2FT_05365 (MalQ) [XQZ87628.1]
  ACO2FU_05705 (MalQ) [XQZ91927.1]
GH102
  ACO2FU_15030 [XQZ90746.1]
  ACO2FT_14695 [XQZ86442.1]
GH103
  ACO2FU_04180 [XQZ91636.1]
  ACO2FT_14115 [XQZ86329.1]
  ACO2FU_14450 [XQZ90633.1]
  ACO2FU_18410 [XQZ92531.1]
  ACO2FT_16920 [XQZ88817.1]
  ACO2FT_03840 [XQZ87337.1]
GH108
  ACO2FT_07930 [XQZ85152.1]
  ACO2FU_08270 [XQZ89455.1]
GH141
  ACO2FT_20635 [XQZ89186.1]
  ACO2FU_21055 [XQZ93394.1]
GH186
  ACO2FT_16710 [XQZ88775.1]
  ACO2FU_09290 [XQZ89650.1]
  ACO2FT_08950 [XQZ85346.1]
  ACO2FU_18620 [XQZ92573.1]
GHnc
  ACO2FT_00385 [XQZ86680.1]
  ACO2FU_21685 [XQZ93582.1]
  ACO2FT_08680 [XQZ85295.1]
  ACO2FU_09020 [XQZ89598.1]
  ACO2FU_00730 [XQZ90985.1]
  ACO2FT_05515 [XQZ87655.1]
  ACO2FT_15090 [XQZ86520.1]
  ACO2FU_15425 [XQZ90825.1]
  ACO2FU_05855 [XQZ91954.1]
GT2
  ACO2FU_02670 [XQZ91356.1]
  ACO2FU_06265 [XQZ92033.1]
  ACO2FT_00605 [XQZ86720.1]
  ACO2FU_06270 [XQZ92034.1]
  ACO2FU_04120 [XQZ91624.1]
  ACO2FU_09300 (MdoH) [XQZ89652.1]
  ACO2FU_06215 [XQZ92023.1]
  ACO2FT_09125 [XQZ85377.1]
  ACO2FU_21325 [XQZ93542.1]
  ACO2FT_05930 [XQZ87735.1]
  ACO2FT_05880 [XQZ87725.1]
  ACO2FT_21295 [XQZ89305.1]
  ACO2FU_06220 [XQZ92024.1]
  ACO2FT_10045 (BcsA) [XQZ85555.1]
  ACO2FU_09465 [XQZ89681.1]
  ACO2FT_03780 [XQZ87326.1]
  ACO2FU_19960 [XQZ93289.1]
  ACO2FU_00950 [XQZ91025.1]
  ACO2FT_05925 [XQZ87734.1]
  ACO2FT_02325 [XQZ87054.1]
  ACO2FU_10385 (BcsA) [XQZ89858.1]
  ACO2FT_08960 (MdoH) [XQZ85348.1]
  ACO2FT_20220 [XQZ89111.1]
  ACO2FT_05875 [XQZ87724.1]
GT4
  ACO2FU_11300 [XQZ90035.1]
  ACO2FT_13910 [XQZ86289.1]
  ACO2FU_14420 [XQZ90627.1]
  ACO2FT_14075 [XQZ86321.1]
  ACO2FU_14245 [XQZ90593.1]
  ACO2FU_17840 [XQZ92419.1]
  ACO2FU_21400 [XQZ93459.1]
  ACO2FT_11900 [XQZ85907.1]
  ACO2FT_14085 [XQZ86323.1]
  ACO2FU_12235 [XQZ90209.1]
  ACO2FU_15865 [XQZ92878.1]
  ACO2FT_21370 [XQZ89222.1]
  ACO2FU_00160 [XQZ90880.1]
  ACO2FT_17490 [XQZ88930.1]
  ACO2FT_15365 [XQZ86575.1]
  ACO2FU_14410 [XQZ90625.1]
  ACO2FT_10965 [XQZ85733.1]
  ACO2FT_19465 [XQZ88470.1]
GT5
  ACO2FU_07965 (GlgA) [XQZ89396.1]
  ACO2FT_07625 (GlgA) [XQZ88060.1]
GT8
  ACO2FU_06290 [XQZ92038.1]
  ACO2FT_00490 [XQZ88090.1]
  ACO2FT_05950 [XQZ87739.1]
  ACO2FU_00835 [XQZ92327.1]
GT19
  ACO2FU_07045 (LpxB) [XQZ92185.1]
  ACO2FT_06705 (LpxB) [XQZ87884.1]
GT20
  ACO2FU_13535 (OtsA) [XQZ90458.1]
  ACO2FT_13200 (OtsA) [XQZ86155.1]
GT21
  ACO2FU_04130 [XQZ91626.1]
  ACO2FT_03790 [XQZ88106.1]
GT28
  ACO2FU_03905 [XQZ91585.1]
  ACO2FT_03565 [XQZ87287.1]
GT30
  ACO2FT_05085 [XQZ87574.1]
  ACO2FU_05425 [XQZ91873.1]
  ACO2FT_00205 [XQZ86645.1]
  ACO2FU_00550 [XQZ90950.1]
GT35
  ACO2FU_07975 [XQZ89398.1]
  ACO2FT_07635 [XQZ88062.1]
GT41
  ACO2FT_21435 [XQZ89231.1]
  ACO2FT_20165 [XQZ89100.1]
  ACO2FU_20015 [XQZ93300.1]
  ACO2FU_21465 [XQZ93468.1]
GT51
  ACO2FU_00065 (PbpC) [XQZ90861.1]
  ACO2FT_14215 (MtgA) [XQZ86349.1]
  ACO2FU_14550 (MtgA) [XQZ90653.1]
  ACO2FT_15270 (PbpC) [XQZ86556.1]
  ACO2FT_08100 [XQZ85186.1]
  ACO2FU_08440 [XQZ89489.1]
GT84+GH189+GH94
  ACO2FU_16430 [XQZ92985.1]
  ACO2FT_18895 [XQZ88362.1]
GT119
  ACO2FT_04695 (RodA) [XQZ87499.1]
  ACO2FU_03900 (FtsW) [XQZ91584.1]
  ACO2FU_05035 (RodA) [XQZ91798.1]
  ACO2FT_03560 (FtsW) [XQZ87286.1]
GTnc
  ACO2FT_10960 [XQZ85732.1]
  ACO2FT_06865 [XQZ87915.1]
  ACO2FT_15370 [XQZ86576.1]
  ACO2FT_05935 [XQZ87736.1]
  ACO2FU_07205 [XQZ92216.1]
  ACO2FU_20735 [XQZ93434.1]
  ACO2FT_20835 [XQZ89123.1]
  ACO2FU_17075 [XQZ93107.1]
  ACO2FT_18255 [XQZ88241.1]
  ACO2FT_18275 [XQZ88245.1]
  ACO2FU_00165 [XQZ90881.1]
  ACO2FU_17055 [XQZ93103.1]
  ACO2FU_11295 [XQZ90034.1]
  ACO2FU_06275 [XQZ92035.1]
CE4
  ACO2FU_01030 (PuuE) [XQZ91041.1]
  ACO2FT_00685 (PuuE) [XQZ86736.1]
CE9
  ACO2FT_14985 (NagA) [XQZ86499.1]
  ACO2FU_15320 (NagA) [XQZ90804.1]
CE11
  ACO2FU_03945 (LpxC) [XQZ91593.1]
  ACO2FT_03605 (LpxC) [XQZ87295.1]
CBM48+GH13
  ACO2FT_05350 (GlgB) [XQZ87625.1]
  ACO2FT_07620 (GlgX) [XQZ88059.1]
  ACO2FU_04520 (GlgX) [XQZ91698.1]
  ACO2FT_04180 (GlgX) [XQZ87399.1]
  ACO2FT_05355 (GlgX) [XQZ87626.1]
  ACO2FT_05360 (TreZ) [XQZ87627.1]
  ACO2FU_05695 (GlgX) [XQZ91925.1]
  ACO2FU_05700 (TreZ) [XQZ91926.1]
  ACO2FU_05690 (GlgB) [XQZ91924.1]
  ACO2FU_07960 (GlgX) [XQZ89395.1]
CBM50
  ACO2FU_06175 [XQZ92015.1]
  ACO2FU_06935 [XQZ92165.1]
  ACO2FT_06595 [XQZ87864.1]
CBM50+CBM50
  ACO2FT_05835 [XQZ87716.1]